External stimuli response > light > red/far red light > substrate adaptor module of CUL4-DDB1 ubiquitin ligase complex > regulator component SPA
Vanilla planifolia, MapMan bin assignment (PLAZA 5.0)

Identifier: 26.1.1.3.2
Parent bin: External stimuli response > light > red/far red light > substrate adaptor module of CUL4-DDB1 ubiquitin ligase complex

Genes assigned to this bin (1):
- HPP92_007625
